# Nicotinate and nicotinamide metabolism - Trichophyton verrucosum
KEGG pathway tve00760
Organism: Trichophyton verrucosum (Eukaryotes > Fungi > Ascomycetes > Eurotiomycetes)
The steps and any description are KEGG's general ones. This genome's genes are matched to them by orthology.
Class: Metabolism > Metabolism of cofactors and vitamins

[NAD biosynthesis, aspartate => quinolinate => NAD (module M00115, partly present)]
1) L-Aspartate => Iminoaspartate. Reaction R00481 or R07410 or R07407. No gene is listed for this step.
2) Iminoaspartate => Quinolinate. Reaction R04292. No gene is listed for this step.
3) Quinolinate => Nicotinate D-ribonucleotide. Nicotinate D-ribonucleotide + Diphosphate + CO2 <=> Quinolinate + 5-Phospho-alpha-D-ribose 1-diphosphate (R03348, EC 2.4.2.19). Catalysed by nicotinate-nucleotide pyrophosphorylase (carboxylating): TRV_03090.
4) Nicotinate D-ribonucleotide <=> Deamino-NAD+. ATP + Nicotinate D-ribonucleotide <=> Diphosphate + Deamino-NAD+ (R03005, EC 2.7.7.1, 2.7.7.18). Catalysed by nicotinamide mononucleotide adenylyltransferase: TRV_04740; nicotinamide-nucleotide adenylyltransferase: TRV_03569.
5) Deamino-NAD+ => NAD+. ATP + Deamino-NAD+ + L-Glutamine + H2O <=> AMP + Diphosphate + NAD+ + L-Glutamate (R00257, EC 6.3.5.1). Catalysed by NAD+ synthase (glutamine-hydrolysing): TRV_01193.

[Further reactions]
  Succinate semialdehyde => Succinate. Succinate semialdehyde + NAD+ + H2O <=> Succinate + NADH + H+ (R00713, EC 1.2.1.16). Catalysed by succinate-semialdehyde dehydrogenase / glutarate-semialdehyde dehydrogenase: TRV_05217.
  Succinate semialdehyde => Succinate. Succinate semialdehyde + NADP+ + H2O <=> Succinate + NADPH + H+ (R00714, EC 1.2.1.16, 1.2.1.79). Catalysed by succinate-semialdehyde dehydrogenase / glutarate-semialdehyde dehydrogenase: TRV_05217.
  Nicotinate D-ribonucleotide <=> Nicotinate. Nicotinate D-ribonucleotide + Diphosphate + ADP + Orthophosphate <=> Nicotinate + 5-Phospho-alpha-D-ribose 1-diphosphate + ATP + H2O + H+ (R01724, EC 6.3.4.21). Catalysed by nicotinate phosphoribosyltransferase: TRV_00807.
  Nicotinate D-ribonucleotide => Nicotinate D-ribonucleoside. Nicotinate D-ribonucleotide + H2O <=> Nicotinate D-ribonucleoside + Orthophosphate (R03346, EC 3.1.3.-). Catalysed by IMP and pyridine-specific 5'-nucleotidase: TRV_06351; pyrimidine and pyridine-specific 5'-nucleotidase: TRV_01763.
  Nicotinate D-ribonucleoside => Nicotinate D-ribonucleotide. Nicotinate D-ribonucleotide + ADP <=> Nicotinate D-ribonucleoside + ATP (R03347, EC 2.7.1.173). Catalysed by nicotinamide/nicotinate riboside kinase: TRV_04975.
  Nicotinate D-ribonucleoside => Nicotinate. Nicotinate D-ribonucleoside + H2O <=> Nicotinate + D-Ribose (R10046, EC 3.2.2.3). Catalysed by uridine nucleosidase: TRV_06722.
  Deamino-NAD+ => Nicotinate D-ribonucleotide. Deamino-NAD+ + H2O <=> AMP + Nicotinate D-ribonucleotide (R03004, EC 3.6.1.22). Catalysed by NAD+ diphosphatase: TRV_05965.
  NAD+ => Nicotinamide D-ribonucleotide. NAD+ + H2O <=> AMP + Nicotinamide D-ribonucleotide (R00103, EC 3.6.1.22). Catalysed by NAD+ diphosphatase: TRV_05965.
  Nicotinamide D-ribonucleotide <=> NAD+. ATP + Nicotinamide D-ribonucleotide <=> Diphosphate + NAD+ (R00137, EC 2.7.7.1, 2.7.7.18). Catalysed by nicotinamide mononucleotide adenylyltransferase: TRV_04740; nicotinamide-nucleotide adenylyltransferase: TRV_03569.
  NAD+ => NADP+. ATP + NAD+ <=> ADP + NADP+ (R00104, EC 2.7.1.23). Catalysed by NAD+ kinase: TRV_02873, TRV_04475.
  NAD+ => Nicotinamide. NAD+ + Histone N6-acetyl-L-lysine + H2O <=> Nicotinamide + Histone-L-lysine + O-Acetyl-ADP-ribose + H+ (R10633, EC 2.3.1.286). Catalysed by NAD-dependent protein deacetylase SIR2: TRV_01432, TRV_02692, TRV_02961; NAD-dependent protein deacetylase/lipoamidase sirtuin 4: TRV_01152; NAD-dependent protein deacetylase sirtuin 5: TRV_02327.
  NAD+ => Nicotinamide. NAD+ + Protein N6-acetyl-L-lysine + H2O <=> Nicotinamide + Protein lysine + O-Acetyl-ADP-ribose + H+ (R10634, EC 2.3.1.286). Catalysed by NAD-dependent protein deacetylase SIR2: TRV_01432, TRV_02692, TRV_02961; NAD-dependent protein deacetylase/lipoamidase sirtuin 4: TRV_01152; NAD-dependent protein deacetylase sirtuin 5: TRV_02327.
  NAD+ <=> NADP+. NADPH + NAD+ + H+ <=> NADP+ + NADH + H+ (R13176, EC 7.1.1.1). Catalysed by proton-translocating NAD(P)+ transhydrogenase: TRV_02610.
  Nicotinamide D-ribonucleotide => Nicotinamide-beta-riboside. Nicotinamide D-ribonucleotide + H2O <=> Nicotinamide-beta-riboside + Orthophosphate (R02323, EC 3.1.3.-). Catalysed by IMP and pyridine-specific 5'-nucleotidase: TRV_06351; pyrimidine and pyridine-specific 5'-nucleotidase: TRV_01763.
  Nicotinamide-beta-riboside => Nicotinamide. Nicotinamide-beta-riboside + H2O <=> Nicotinamide + D-Ribose (R01273, EC 3.2.2.3). Catalysed by uridine nucleosidase: TRV_06722.
  Nicotinamide-beta-riboside => Nicotinamide D-ribonucleotide. ATP + Nicotinamide-beta-riboside <=> ADP + Nicotinamide D-ribonucleotide (R02324, EC 2.7.1.22). Catalysed by nicotinamide/nicotinate riboside kinase: TRV_04975.
